Organism: Chenopodium quinoa
Source: MapMan bin assignment (MapMan store resource 546)

Genes assigned to this bin (2):
- aur62018476-ra
- aur62020948-ra

MapMan bin: Protein biosynthesis > ribosome biogenesis > small ribosomal subunit (SSU) > SSU processome > pre-40S ribosomal subunit nuclear assembly > assembly factor (UTP7)
Identifier: 17.1.3.2.1.10
Parent bin: Protein biosynthesis > ribosome biogenesis > small ribosomal subunit (SSU) > SSU processome > pre-40S ribosomal subunit nuclear assembly
